Organism: Populus trichocarpa. PlantSEED functional roles with their genes and reactions; genes were assigned by protein similarity to curated Arabidopsis enzymes.

Ent-copalyl-diphosphate synthase (EC 5.5.1.13)
  genes: Potri.002G052100, Potri.005G210300
  Geranylgeranyl diphosphate => Copalyl diphosphate
Ent-kaurene synthase (EC 4.2.3.19)
  genes: Potri.008G082400, Potri.008G082700
  Copalyl diphosphate <=> PPi + ent-Kaurene
S-linalool synthase (EC 4.2.3.25)
  genes: Potri.004G030200, Potri.004G030400, Potri.011G032300
  H2O + Geranyldiphosphate => PPi + (+)-Linalool
Alpha-Humulene synthase (EC 4.2.3.104)
  genes: Potri.007G074400, Potri.007G074466, Potri.019G016116, Potri.019G016118, Potri.019G016122, Potri.019G016400, Potri.019G016500, Potri.019G016700, Potri.019G016900, Potri.019G020367, Potri.019G023002, Potri.019G023004, Potri.019G023016, Potri.019G044900, Potri.019G045100, Potri.019G045400
  Farnesyldiphosphate => PPi + Humulene
-_-beta_caryophyllene synthase (EC 4.2.3.57)
  genes: Potri.007G074400, Potri.007G074466, Potri.019G016116, Potri.019G016118, Potri.019G016122, Potri.019G016400, Potri.019G016500, Potri.019G016700, Potri.019G016900, Potri.019G020367, Potri.019G023002, Potri.019G023004, Potri.019G023016, Potri.019G044900, Potri.019G045100, Potri.019G045400
  Farnesyldiphosphate => PPi + Caryophyllene
Alpha-farnesene synthase (EC 4.2.3.46)
  genes: Potri.019G023014, Potri.019G023018, Potri.019G046201
  Farnesyldiphosphate => PPi + alpha-Farnesene
(E)-beta-Ocimene Synthase (EC 4.2.3.106)
  genes: Potri.019G023014, Potri.019G023018, Potri.019G046201
  Geranyldiphosphate => PPi + beta-Ocimene
1,8-cineole synthase (EC 4.2.3.108)
  genes: Potri.019G022338, Potri.019G023006, Potri.019G023008, Potri.019G023020
  H2O + Geranyldiphosphate <=> PPi + 1,8-Cineol
Geranyllinalool synthase (EC 4.2.3.144)
  genes: Potri.004G037900
  H2O + Geranylgeranyl diphosphate => PPi + (E,E)-geranyllinalool

PlantSEED subsystem: Terpenoid metabolism.
Class: Specialized metabolism
MetaCyc pathways covered: N/A; PWY-2981,PWY-5032,PWY-6887,PWY-7994; monoterpene biosynthesis; PWY-5032,PWY-6887; PWY-5425,PWY-6275; farnesene biosynthesis; (E,E)-4,8,12-trimethyltrideca-1,3,7,11-tetraene biosynthesis; (3S)-linalool biosynthesis